Organism: Oxalobacter paraformigenes. Proteins placed by automatic annotation (unreviewed entries).

Sub-pathway: malonyl-CoA from acetyl-CoA
Step 1 of 1: biotin carboxylase (EC 6.3.4.14). Genes: OFAG_01535 (C3X596)
  N(6)-biotinyl-L-lysyl-[protein] + hydrogencarbonate + ATP = N(6)-carboxybiotinyl-L-lysyl-[protein] + ADP + phosphate + H(+) [RHEA:13501]
Step 1 of 1: acetyl-CoA carboxytransferase (EC 2.1.3.15). Genes: accD (OFAG_01321, C3X4N2), accA (OFAG_00042, C3X6X6)
  N(6)-carboxybiotinyl-L-lysyl-[protein] + acetyl-CoA = N(6)-biotinyl-L-lysyl-[protein] + malonyl-CoA [RHEA:54728]

Pathway: malonyl-CoA biosynthesis (lipid metabolism) in Oxalobacter paraformigenes.
